Organism: Davidia involucrata
Source: MapMan bin assignment (PLAZA 5.0)

Genes assigned to this bin (1):
- Dinv35394

MapMan bin: Cell cycle organisation > mitosis and meiosis > meiotic recombination > DNA strand exchange > DMC1-recruitment protein (BRCA2)
Identifier: 13.3.5.4.2
Parent bin: Cell cycle organisation > mitosis and meiosis > meiotic recombination > DNA strand exchange
